Organism: Anthocerotibacter panamensis C109, genome GCF_018389385.1 (Cyanobacteriota); 10 of 12 orthologous groups of one pathway present.

- ModA, ABC-type molybdate transport system, periplasmic component (COG0725): IL331_RS08260 (WP_218082629.1, 249 aa)
- ModB, ABC-type molybdate transport system, permease component (COG4149): IL331_RS08255 (WP_218082628.1, 219 aa)
- MoaA, GTP 3',8-cyclase MoaA (COG2896; EC 4.1.99.22): IL331_RS10930 (WP_218079427.1, 326 aa)
  GTP + AH2 + S-adenosyl-L-methionine = (8S)-3',8-cyclo-7,8-dihydroguanosine 5'-triphosphate + 5'-deoxyadenosine + L-methionine + A + H(+)
- MoaC, Molybdenum cofactor biosynthesis enzyme MoaC (COG0315; EC 4.6.1.17): IL331_RS15420 (WP_281067836.1, 168 aa)
  (8S)-3',8-cyclo-7,8-dihydroguanosine 5'-triphosphate = cyclic pyranopterin phosphate + diphosphate
- MoaE, Molybdopterin synthase catalytic subunit MoaE (COG0314; EC 2.8.1.12): IL331_RS02275 (WP_245395569.1, 159 aa)
  2 [molybdopterin-synthase sulfur-carrier protein]-C-terminal-Gly-aminoethanethioate + cyclic pyranopterin phosphate + H2O = molybdopterin + 2 [molybdopterin-synthase sulfur-carrier protein]-C-terminal Gly-Gly + 2 H(+)
- MoaD, Molybdopterin synthase sulfur carrier subunit MoaD (COG1977; EC 2.8.1.12): IL331_RS00600 (WP_218081220.1, 95 aa), IL331_RS02295 (WP_245395570.1, 89 aa), IL331_RS12905 (WP_218079796.1, 91 aa)
  2 [molybdopterin-synthase sulfur-carrier protein]-C-terminal-Gly-aminoethanethioate + cyclic pyranopterin phosphate + H2O = molybdopterin + 2 [molybdopterin-synthase sulfur-carrier protein]-C-terminal Gly-Gly + 2 H(+)
- MobA, Molybdopterin-guanine dinucleotide biosynthesis protein A (COG0746; EC 2.7.7.77): IL331_RS00525 (WP_218081205.1, 200 aa)
  Mo-molybdopterin + GTP + H(+) = Mo-molybdopterin guanine dinucleotide + diphosphate
- ThiF, Molybdopterin biosynthesis adenylyltransferase (COG0476; EC 2.7.7.80): IL331_RS00605 (WP_218081221.1, 398 aa)
  [molybdopterin-synthase sulfur-carrier protein]-C-terminal Gly-Gly + ATP + H(+) = [molybdopterin-synthase sulfur-carrier protein]-C-terminal Gly-Gly-AMP + diphosphate
- MoeA, Molybdopterin Mo-transferase (COG0303; EC 2.10.1.1): IL331_RS05090 (WP_218082040.1, 398 aa)
  adenylyl-molybdopterin + molybdate = Mo-molybdopterin + AMP + H(+)
- MoaB, Molybdopterin adenylyltransferase MoaB/MogA (COG0521; EC 2.7.7.75): IL331_RS12095 (WP_218079645.1, 167 aa)
  molybdopterin + ATP + H(+) = adenylyl-molybdopterin + diphosphate
Not found in this genome: ModC (COG4148), MobB (COG1763)

Pathway or system: Molybdopterin biosynthesis.
